CTP biosynthesis via de novo pathway in Lacunisphaera limnophila

Class: Pyrimidine metabolism. Proteins placed by automatic annotation (unreviewed entries).

Sub-pathway: UDP from UMP (UMPK route)
Step 1 of 1: UMP kinase (EC 2.7.4.22). Genes: pyrH (Verru16b_01794, A0A1D8AUZ8)
  UMP + ATP = UDP + ADP [RHEA:24400]

Sub-pathway: CTP from UDP
Step 2 of 2: CTP synthase (glutamine hydrolyzing) (EC 6.3.4.2). Genes: pyrG (Verru16b_00128, A0A1I7PHK2)
  UTP + L-glutamine + ATP + H2O = CTP + L-glutamate + ADP + phosphate + 2 H(+) [RHEA:26426]
  UTP + NH4(+) + ATP = CTP + ADP + phosphate + 2 H(+) [RHEA:16597]
  L-glutamine + H2O = L-glutamate + NH4(+) [RHEA:15889]
